Organism: Sneathiella chungangensis. Proteins placed by automatic annotation (unreviewed entries).

Member: glucose-6-phosphate isomerase (EC 5.3.1.9). Genes: pgi (GQF03_13870, A0A845MI46)
  alpha-D-glucose 6-phosphate = beta-D-fructose 6-phosphate [RHEA:11816]
Member: triose-phosphate isomerase (EC 5.3.1.1). Genes: tpiA (GQF03_01305, A0A845M7K5)
  D-glyceraldehyde 3-phosphate = dihydroxyacetone phosphate [RHEA:18585]
Member: phosphoenolpyruvate carboxykinase (ATP) (EC 4.1.1.49). Genes: pckA (GQF03_16865, A0A845MJJ6)
  oxaloacetate + ATP = phosphoenolpyruvate + ADP + CO2 [RHEA:18617]

Pathway: gluconeogenesis (carbohydrate biosynthesis) in Sneathiella chungangensis.
